Organism: Musa acuminata
Source: MapMan bin assignment (PLAZA 5.0)

Genes assigned to this bin (3):
- Ma06_g35250
- Ma09_g03350
- Ma11_g22410

MapMan bin: Protein homeostasis > proteolysis > metallopeptidase activities > FtsH endopeptidase activities > FtsH mitochondrial protease complexes > FtsH3/10 matrix-AAA protease heterodimers > component Fts3/10
Identifier: 19.4.5.8.1.2.1
Parent bin: Protein homeostasis > proteolysis > metallopeptidase activities > FtsH endopeptidase activities > FtsH mitochondrial protease complexes > FtsH3/10 matrix-AAA protease heterodimers
